A KEGG organism pathway
Organism: Aphanizomenon flos-aquae (Prokaryotes > Bacteria > Cyanobacteriota > Aphanizomenon)
Genes are placed on KEGG's reference pathway by orthology. The organism may not use every step.
Only part of this genome's gene assignments is listed here.

## Reactions
- 5-Fluoromuconolactone => 2-Maleylacetate. 5-Fluoromuconolactone + H2O <=> 2-Maleylacetate + Hydrofluoric acid (R08120, EC 3.1.1.45). Catalysed by carboxymethylenebutenolidase: HEQ12_19680.
- 4-Fluoromuconolactone => 2-Maleylacetate. 4-Fluoromuconolactone + H2O <=> 2-Maleylacetate + Hydrofluoric acid (R08121, EC 3.1.1.45). Catalysed by carboxymethylenebutenolidase: HEQ12_19680.

This pathway is Fluorobenzoate degradation - Aphanizomenon flos-aquae.
KEGG pathway aflo00364
Class: Metabolism > Xenobiotics biodegradation and metabolism
